UDP-alpha-D-glucuronate biosynthesis in Geobacter pickeringii

Class: Nucleotide-sugar biosynthesis. Proteins placed by automatic annotation (unreviewed entries).

Sub-pathway: UDP-alpha-D-glucuronate from UDP-alpha-D-glucose
Step 1 of 1: UDP-glucose 6-dehydrogenase (EC 1.1.1.22). Genes: GPICK_06555 (A0A0B5BG94)
  UDP-alpha-D-glucose + 2 NAD(+) + H2O = UDP-alpha-D-glucuronate + 2 NADH + 3 H(+) [RHEA:23596]
